Organism: Lolium perenne
Source: MapMan bin assignment (PLAZA 5.0)

Genes assigned to this bin (1):
- V3.Lp_chr2_0G16784

MapMan bin: Protein homeostasis > ubiquitin-proteasome system > ubiquitin-fold protein deconjugation > ubiquitin deconjugation > UBP deubiquitinase activities > deubiquitinase (UBP27)
Identifier: 19.2.3.1.1.12
Parent bin: Protein homeostasis > ubiquitin-proteasome system > ubiquitin-fold protein deconjugation > ubiquitin deconjugation > UBP deubiquitinase activities
